A KEGG organism pathway
Organism: Cucurbita pepo subsp. pepo (vegetable marrow) (Eukaryotes > Plants > Eudicots > Cucumber family)
The steps and any description are KEGG's general ones. This genome's genes are matched to them by orthology.

Reactions
  trans,trans-Farnesyl diphosphate => Presqualene diphosphate. 2 trans,trans-Farnesyl diphosphate <=> Diphosphate + Presqualene diphosphate (R00702, EC 2.5.1.21). Catalysed by farnesyl-diphosphate farnesyltransferase: 111776748, 111795790.
  Presqualene diphosphate => Squalene. Presqualene diphosphate + NADPH + H+ <=> Diphosphate + Squalene + NADP+ (R02872, EC 2.5.1.21). Catalysed by farnesyl-diphosphate farnesyltransferase: 111776748, 111795790.
  Squalene => (S)-2,3-Epoxysqualene. Squalene + Oxygen + [Reduced NADPH---hemoprotein reductase] <=> (S)-2,3-Epoxysqualene + [Oxidized NADPH---hemoprotein reductase] + H2O (R02874, EC 1.14.14.17). Catalysed by squalene monooxygenase: 111788153, 111805616, 111797580, 111811375.
  (S)-2,3-Epoxysqualene <=> beta-Amyrin (R06469, EC 5.4.99.39). Catalysed by beta-amyrin synthase: 111798890.
  (S)-2,3-Epoxysqualene <=> Cucurbitadienol (R09688, EC 5.4.99.33). Catalysed by cucurbitadienol synthase: 111807422.
  (S)-2,3-Epoxysqualene <=> Isomultiflorenol (R09711, EC 5.4.99.36). Catalysed by isomultiflorenol synthase: 111807343.
  trans,trans-Farnesyl diphosphate => (-)-Germacrene D. trans,trans-Farnesyl diphosphate <=> (-)-Germacrene D + Diphosphate (R07648, EC 4.2.3.75). Catalysed by (-)-germacrene D synthase: 111783836, 111800136, 111809865, 111809866.
  trans,trans-Farnesyl diphosphate => Nerolidol. trans,trans-Farnesyl diphosphate + H2O <=> Nerolidol + Diphosphate (R08374, EC 4.2.3.48). Catalysed by (3S,6E)-nerolidol synthase: 111783518, TPS14 (111802148).
  (2E,6E)-Farnesol => 2-trans,6-trans-Farnesal. (2E,6E)-Farnesol + NAD+ <=> 2-trans,6-trans-Farnesal + NADH + H+ (R10412, EC 1.1.1.354). Catalysed by NAD+-dependent farnesol dehydrogenase: FLDH (111789148).

This pathway is Sesquiterpenoid and triterpenoid biosynthesis - Cucurbita pepo subsp. pepo (vegetable marrow).
KEGG pathway cpep00909
Class: Metabolism > Metabolism of terpenoids and polyketides
